Organism: Arabidopsis thaliana
Source: MapMan bin assignment (Mercator4 X4, Ensembl Plants 39)

Synthesis (3):
AT1G25460, LAP5, AT4G00040

Exine formation (2):
DEX1, NEF1

MapMan bin: Cell wall > sporopollenin
Identifier: 21.8
Parent bin: Cell wall
Child terms with annotated genes: Cell wall > sporopollenin > synthesis (3); Cell wall > sporopollenin > exine wall formation (2)
